Organism: Desulfomicrobium baculatum DSM 4028, genome GCF_000023225.1 (Thermodesulfobacteriota); 21 of 21 orthologous groups of one pathway present.

- RpsA, Ribosomal protein S1 (COG0539): DBAC_RS10135 (WP_015774199.1, 472 aa), DBAC_RS14825 (WP_015775127.1, 593 aa)
- RpsB, Ribosomal protein S2 (COG0052): DBAC_RS11900 (WP_015774544.1, 261 aa)
- RpsC, Ribosomal protein S3 (COG0092): DBAC_RS13830 (WP_015774933.1, 212 aa)
- RpsD, Ribosomal protein S4 or related protein (COG0522): DBAC_RS13745 (WP_015774915.1, 208 aa)
- RpsE, Ribosomal protein S5 (COG0098): DBAC_RS19145 (WP_015774922.1, 163 aa)
- RpsF, Ribosomal protein S6 (COG0360): DBAC_RS09170 (WP_081434502.1, 104 aa)
- RpsG, Ribosomal protein S7 (COG0049): DBAC_RS13880 (WP_015774943.1, 156 aa)
- RpsH, Ribosomal protein S8 (COG0096): DBAC_RS13795 (WP_015774925.1, 127 aa)
- RpsI, Ribosomal protein S9 (COG0103): DBAC_RS00240 (WP_012805263.1, 130 aa)
- RpsJ, Ribosomal protein S10 (COG0051): DBAC_RS13865 (WP_015774940.1, 102 aa)
- RpsK, Ribosomal protein S11 (COG0100): DBAC_RS13750 (WP_015774916.1, 129 aa)
- RpsL, Ribosomal protein S12 (COG0048): DBAC_RS13885 (WP_015774944.1, 123 aa)
- RpsM, Ribosomal protein S13 (COG0099): DBAC_RS13755 (WP_015774917.1, 123 aa)
- RpsN, Ribosomal protein S14 (COG0199): DBAC_RS18535 (WP_015774926.1, 61 aa)
- RpsO, Ribosomal protein S15P/S13E (COG0184): DBAC_RS12120 (WP_015774587.1, 89 aa)
- RpsP, Ribosomal protein S16 (COG0228): DBAC_RS16520 (WP_015775464.1, 81 aa)
- RpsQ, Ribosomal protein S17 (COG0186): DBAC_RS13815 (WP_015774930.1, 88 aa)
- RpsR, Ribosomal protein S18 (COG0238): DBAC_RS09165 (WP_015774011.1, 87 aa)
- RpsS, Ribosomal protein S19 (COG0185): DBAC_RS13840 (WP_015774935.1, 90 aa)
- RpsT, Ribosomal protein S20 (COG0268): DBAC_RS05075 (WP_015773209.1, 86 aa)
- RpsU, Ribosomal protein S21 (COG0828): DBAC_RS12325 (WP_043810920.1, 65 aa)

Pathway or system: Ribosome 30S subunit.
